Vesicle trafficking > post-Golgi trafficking > vesicle tethering > TRAPP-II complex-specific components > component TRAPPC2L
Aquilegia oxysepala, MapMan bin assignment (PLAZA 5.0)

Identifier: 22.3.4.6.3
Parent bin: Vesicle trafficking > post-Golgi trafficking > vesicle tethering > TRAPP-II complex-specific components

Genes assigned to this bin (1):
- Aqoxy6G02106
